Fatty Acid Biosynthesis (SMP0644962)

Organism: Campylobacter jejuni subsp. jejuni NCTC 11168
Category: Metabolite Pathway / Metabolic
Propagated by homology from SMP0000919

Compounds and other labels in the diagram
(3R)-3-Hydroxyacyl-[acyl-carrier protein] ; 2,3,4-saturated fatty acyl-[acp] ; 3-oxo-cis-Δ5-dodecenoyl-[acp] ; 3-Oxoacyl-[acyl-carrier protein]; a (3R)-hydroxy cis Δ5-dodecenoyl-[acp]; acetoacetyl-[acp]; Acetyl-CoA; Adenosine diphosphate; Adenosine triphosphate; a holo-[acyl-carrier protein]; a malonyl-[acp]; an (R)-3-hydroxydecanoyl-[acp] ; an acetyl-[acp]; a trans-Δ2-decenoyl-[acp] ; Carbon dioxide; cis-Δ3-decenoyl-ACP; cis-Δ5-dodecenoyl-[acp] ; Coenzyme A; Fatty acid; Hydrogen carbonate; Hydrogen Ion; Malonyl-CoA; NAD; NADH; NAD  H+; NADP; NADPH; Phosphate; trans-2-enoyl-[acyl-carrier protein]; trans-Δ3-cis-Δ5-dodecenoyl-[acp]; Water

Description
The fatty acid biosynthesis starts from acetyl-CoA reacting either with a holo-[acp] through a 3-oxoacyl-[acp] synthase 3 resulting in an acetyl-[acp] or react with hydrogen carbonate through an ATP driven acetyl-CoA carboxylase resulting in a malonyl-CoA. Malonyl-CoA reacts with a holo-acp] through a malonyl-CoA-ACP transacylase resulting in a malonyl-[acp]. This compound can react with a KASI protein resulting in an acetyl-[acp]. A malonyl-[acp] can also react with an acetyl-[acp] through KASI and KASII or with acetyl-CoA through a beta-ketoacyl-ACP synthase to produce an acetoacetyl-[acp]. An acetoacetyl-[acp] is also known as a 3-oxoacyl-[acp]. A 3-oxoacyl-[acp] is reduced through a NDPH mediated 3-oxoacyl-[acp] reductase resulting in a (3R)-3-hydroxyacyl-[acp] (R3 hydroxydecanoyl-[acp]) which can either join the fatty acid metabolism, be dehydrated by an 3R-hydroxymyristoyl-[acp] dehydratase to produce a trans-2-enoyl-[acp] or be dehydrated by a hydroxydecanoyl-[acp] to produce a trans-delta2 decenoyl-[acp]. Trans-2-enoyl-[acp] is reduced by a NADH driven enoyl-[acp] reductase resulting in a 2,3,4-saturated fatty acyl-[acp]. This product then reacts with malonyl-[acp] through KASI and KASII resulting in a holo-acyl carrier protein and a 3- oxoacyl-[acp]. Trans-delta2 decenoyl-[acp] reacts with a 3-hydroxydecanoyl-[acp] dehydrase producing a cis-delta 3-decenoyl-ACP. This product then reacts with KASI to produce a 3-oxo-cis-delta5-dodecenoyl-[acp], which in turn is reduced by a NADPH driven 3-oxoacyl-[acp] resulting in a 3R-hydroxy cis delta5-dodecenoyl-acp. This product is dehydrated by a (3R)-hydroxymyristoyl-[acp] dehydratase resulting in a trans-delta 3- cis-delta 5-dodecenoyl-[acp] which in turn is reduced by a NADH driven enoyl-[acp] reductase resulting in a cis-delta5-dodecenoyl-acp which becomes a metabolite of fatty acid metabolism